L-lysine biosynthesis via AAA pathway in Absidia repens

Class: Amino-acid biosynthesis. Proteins placed by automatic annotation (unreviewed entries).

Sub-pathway: L-alpha-aminoadipate from 2-oxoglutarate
Step 1 of 5: homocitrate synthase (EC 2.3.3.14). Genes: BCR42DRAFT_357870 (A0A1X2I6U1), BCR42DRAFT_372159 (A0A1X2ILI1)
  acetyl-CoA + 2-oxoglutarate + H2O = (2R)-homocitrate + CoA + H(+) [RHEA:12929]
Step 3 of 5: homoaconitate hydratase (EC 4.2.1.36). Genes: BCR42DRAFT_460805 (A0A1X2IGW1)
  (2R,3S)-homoisocitrate = cis-homoaconitate + H2O [RHEA:15485]

Sub-pathway: L-lysine from L-alpha-aminoadipate (fungal route)
Step 1 of 3: L-aminoadipate-semialdehyde dehydrogenase (EC 1.2.1.31); L-2-aminoadipate reductase (EC 1.2.1.95). Genes: BCR42DRAFT_480834 (A0A1X2IU34)
  (S)-2-amino-6-oxohexanoate + NAD(+) + H2O = L-2-aminoadipate + NADH + 2 H(+) [RHEA:12308]
  (S)-2-amino-6-oxohexanoate + NADP(+) + H2O = L-2-aminoadipate + NADPH + 2 H(+) [RHEA:12304]
  (S)-2-amino-6-oxohexanoate + AMP + diphosphate + NADP(+) = L-2-aminoadipate + NADPH + ATP + H(+) [RHEA:46936]
Step 3 of 3: saccharopine dehydrogenase (NAD(+), L-lysine-forming) (EC 1.5.1.7). Genes: BCR42DRAFT_324367 (A0A1X2IL09), BCR42DRAFT_413307 (A0A1X2IMF1)
  L-saccharopine + NAD(+) + H2O = L-lysine + 2-oxoglutarate + NADH + H(+) [RHEA:12440]
